EMBL GEMs Mycobacterium peregrinum CSUR P2098: Alanine and Aspartate Metabolism
Organism: Mycobacterium peregrinum CSUR P2098
7 reactions and 10 genes.
The model file names no subsystems; reactions are grouped by the subsystem or pathway that their identifiers have in BiGG, VMH, KEGG or MetaCyc, so a group may be only a fragment of its pathway.

1. Alanine racemase, EC 5.1.1.1
   L-Alanine <=> D-Alanine  (cytosol)
   Genes: WP_055109783.1

2. D-Amino acid dehydrogenase, EC 1.4.99.1
   D-Alanine + FAD + H2O => FADH2 + Ammonium + Pyruvate  (cytosol)
   Genes: WP_055118379.1

3. L-asparaginase, EC 3.5.1.38
   L-Asparagine + H2O => L-Aspartate + Ammonium  (cytosol)
   Genes: WP_055120101.1

4. Asparagine synthase (glutamine-hydrolysing), EC 6.3.5.4
   L-Aspartate + ATP + L-Glutamine + H2O => AMP + L-Asparagine + L-Glutamate + H+ + Diphosphate  (cytosol)
   Genes: WP_055113054.1 or WP_055115084.1

5. Aspartate transaminase, EC 2.6.1.1
   2-Oxoglutarate + L-Aspartate <=> L-Glutamate + Oxaloacetate  (cytosol)
   Genes: WP_055110719.1 or WP_055116508.1 or WP_055117903.1

6. L-aspartate oxidase, EC 1.4.3.2
   L-Aspartate + H2O + O2 => Hydrogen peroxide + Ammonium + Oxaloacetate  (cytosol)
   Genes: WP_055113873.1

7. L-aspartase, EC 4.3.1.1
   L-Aspartate => Fumarate + Ammonium  (cytosol)
   Genes: WP_055110813.1

Genes: WP_055109783.1, WP_055120101.1, WP_055113054.1, WP_055115084.1, WP_055113873.1, WP_055110813.1, WP_055110719.1, WP_055116508.1, WP_055117903.1, WP_055118379.1